Subunit: ZNG1F
Organism: Homo sapiens

Predicted complexes listed under this subunit:
1. ZNG1F, TNS2 [hu.MAP3]
2. ZNG1F, ZNG1A [hu.MAP3]
3. ASPDH, ZNG1F [hu.MAP3]
4. ZNG1F, TNS2, GAD1 [hu.MAP3]
5. ZNG1F, NUBPL, ZNG1A [hu.MAP3]
6. KEAP1, ZNG1F, ZNG1B, ZNG1A [hu.MAP3]
7. METAP1, ZNG1F, ZNG1B, ZNG1A [hu.MAP2]
8. GH2, METAP1, ZNG1F, ZNG1B, ZNG1A [hu.MAP2]